DTDP-L-rhamnose biosynthesis in Criibacterium bergeronii

Class: Carbohydrate biosynthesis. Proteins placed by automatic annotation (unreviewed entries).

Member: dTDP-4-dehydrorhamnose 3,5-epimerase (EC 5.1.3.13). Genes: rfbC (BBG48_005215, A0A371ILH1)
  dTDP-4-dehydro-6-deoxy-alpha-D-glucose = dTDP-4-dehydro-beta-L-rhamnose [RHEA:16969]
Other members. Genes: rfbD (BBG48_001845, A0A371INN5)
